# PPP2R5C
Organism: Homo sapiens
Evidence: text mining, prediction, high-throughput screens or automatic expansion of pathway diagrams; not curated as such by hand
Identifier: Q13362
Protein name: Serine/threonine-protein phosphatase 2A 56 kDa regulatory subunit gamma isoform

Text-mined or predicted regulation:
1. NRL (Neural retina-specific leucine zipper protein) induces transcription of PPP2R5C [ExTRI; PMID 21078119, 22354990]
2. KAT5 (Histone acetyltransferase KAT5) induces transcription of PPP2R5C [ExTRI; PMID 22354990]
3. KAT7 (Histone acetyltransferase KAT7) induces transcription of PPP2R5C [ExTRI; PMID 22354990]
4. Transcription factors without a cited paper, each regulates transcription of PPP2R5C: ATF1, BACH2, BCL6, BHLHE22, CREB1, CREB3, CREM, ELF1, ERG, FLI1, FOXM1, FOXP1, FOXP2, GFI1B, HOXA9, HOXB7, IRF1, IRF2, KLF5, KMT2A, MAF, MEF2B, MEF2C, MEIS1, MYB, MYNN, MYOD1, NFKB1, NFKB2, PAX5, RBPJ, SMAD5, SOX6, SPIB, STAT5B, TBP, TBX21, TCF3, TERF1, ZBED1, ZEB1 [ReMap, DoRothEA confidence D]; BCL11A, IRF4 [HOCOMOCO, ReMap, DoRothEA confidence C]; CEBPA, E2F1, ESR1, ETS1, FOS, GATA2, GATA3, PRDM14, STAT1, TAL1, TFAP2C, ZNF263 [PAZAR, DoRothEA confidence D]; CEBPB, EP300, FOSL2, FOXA2, HDAC2, HEY1, HNF4G, JUN, JUND, MAFF, MAFK, RAD21, RXRA, SIN3A, TCF4, USF1, ZBTB33 [ENCODE-distal]; CTCF, EGR1, FOXA1, HNF4A [ENCODE-distal, PAZAR, DoRothEA confidence D]; E2F6, MAX, MYC [ENCODE-distal, ReMap, DoRothEA confidence D]; MITF [ARACNe-GTEx, PAZAR, ReMap, DoRothEA confidence B]; NFYA [HOCOMOCO, JASPAR, ReMap, DoRothEA confidence C]; SP1 [ENCODE-distal, HOCOMOCO, ReMap, DoRothEA confidence C]; ZNF639 [ARACNe-GTEx, ReMap, DoRothEA confidence C]